Valine, leucine and isoleucine degradation - Gordonia abscondita MP11Mi
KEGG pathway gabs00280
Organism: Gordonia abscondita MP11Mi
The steps and any description are KEGG's general ones. This genome's genes are matched to them by orthology.
Only part of this genome's gene assignments is listed here.
Class: Metabolism > Amino acid metabolism

Reactions
- Enzyme N6-(dihydrolipoyl)lysine => Enzyme N6-(lipoyl)lysine. Enzyme N6-(dihydrolipoyl)lysine + NAD+ <=> Enzyme N6-(lipoyl)lysine + NADH + H+ (R07618, EC 1.8.1.4). Catalysed by dihydrolipoyl dehydrogenase: lpdC (MP11Mi_18330).
- 3-Methylbutanoyl-CoA => 3-Methylcrotonyl-CoA. 3-Methylbutanoyl-CoA + FAD <=> 3-Methylcrotonyl-CoA + FADH2 (R04095, EC 1.3.8.7). Catalysed by acyl-CoA dehydrogenase: acrC_1 (MP11Mi_06860), bbsG_2 (MP11Mi_17580), caiA_2 (MP11Mi_22970), MP11Mi_23350.
- Propanoyl-CoA => (S)-Methylmalonyl-CoA. ATP + Propanoyl-CoA + HCO3- <=> ADP + Orthophosphate + (S)-Methylmalonyl-CoA (R01859, EC 6.4.1.3). Catalysed by acetyl-CoA/propionyl-CoA carboxylase carboxyl transferase subunit: accD6 (MP11Mi_27550); propionyl-CoA/long-chain acyl-CoA carboxylase carboxyl transferase subunit: accD5_1 (MP11Mi_02400).
- (R)-Methylmalonyl-CoA <=> Succinyl-CoA (R00833, EC 5.4.99.2). Catalysed by methylmalonyl-CoA mutase: mutB (MP11Mi_32380).
- (S)-2-Methylbutanoyl-CoA => 2-Methylbut-2-enoyl-CoA. (S)-2-Methylbutanoyl-CoA + Acceptor <=> 2-Methylbut-2-enoyl-CoA + Reduced acceptor (R03172, EC 1.3.8.7). Catalysed by acyl-CoA dehydrogenase: acrC_1, bbsG_2, caiA_2, MP11Mi_23350.
- 2-Methylbut-2-enoyl-CoA => (2S,3S)-3-Hydroxy-2-methylbutanoyl-CoA. (2S,3S)-3-Hydroxy-2-methylbutanoyl-CoA <=> 2-Methylbut-2-enoyl-CoA + H2O (R04204, EC 4.2.1.17). Catalysed by 3-hydroxyacyl-CoA dehydrogenase / enoyl-CoA hydratase / 3-hydroxybutyryl-CoA epimerase: fadJ_2 (MP11Mi_11090).
- (2S,3S)-3-Hydroxy-2-methylbutanoyl-CoA <=> 2-Methylacetoacetyl-CoA. (2S,3S)-3-Hydroxy-2-methylbutanoyl-CoA + NAD+ <=> 2-Methylacetoacetyl-CoA + NADH + H+ (R04203, EC 1.1.1.35). Catalysed by 3-hydroxyacyl-CoA dehydrogenase / enoyl-CoA hydratase / 3-hydroxybutyryl-CoA epimerase: fadJ_2.
- 2-Methylacetoacetyl-CoA => Propanoyl-CoA + Acetyl-CoA. Propanoyl-CoA + Acetyl-CoA <=> CoA + 2-Methylacetoacetyl-CoA (R00927, EC 2.3.1.16). Catalysed by acetyl-CoA acyltransferase: fadA5_2 (MP11Mi_08970).
- Acetyl-CoA <=> Acetoacetyl-CoA. 2 Acetyl-CoA <=> CoA + Acetoacetyl-CoA (R00238, EC 2.3.1.16). Catalysed by acetyl-CoA acyltransferase: fadA5_2.
- 2-Methylpropanoyl-CoA => 2-Methylprop-2-enoyl-CoA. 2-Methylpropanoyl-CoA + Acceptor <=> 2-Methylprop-2-enoyl-CoA + Reduced acceptor (R02661, EC 1.3.8.7). Catalysed by acyl-CoA dehydrogenase: acrC_1, bbsG_2, caiA_2, MP11Mi_23350.
- 2-Methylprop-2-enoyl-CoA => (S)-3-Hydroxyisobutyryl-CoA. 2-Methylprop-2-enoyl-CoA + H2O <=> (S)-3-Hydroxyisobutyryl-CoA (R04224, EC 4.2.1.17). Catalysed by 3-hydroxyacyl-CoA dehydrogenase / enoyl-CoA hydratase / 3-hydroxybutyryl-CoA epimerase: fadJ_2.
- (S)-3-Hydroxyisobutyrate <=> (S)-Methylmalonate semialdehyde. (S)-3-Hydroxyisobutyrate + NAD+ <=> (S)-Methylmalonate semialdehyde + NADH + H+ (R05066, EC 1.1.1.31). Catalysed by 3-hydroxyisobutyrate dehydrogenase: mmsB (MP11Mi_24770).
- 3-Methylcrotonyl-CoA <=> 3-Hydroxyisovaleryl-CoA. 3-Hydroxyisovaleryl-CoA <=> 3-Methylcrotonyl-CoA + H2O (R04137, EC 4.2.1.17). Catalysed by 3-hydroxyacyl-CoA dehydrogenase / enoyl-CoA hydratase / 3-hydroxybutyryl-CoA epimerase: fadJ_2.
- 2-Methyl-3-oxopropanoate => Propanoyl-CoA. 2-Methyl-3-oxopropanoate + CoA + NAD+ <=> Propanoyl-CoA + CO2 + NADH + H+ (R00922, EC 1.2.1.27). Catalysed by malonate-semialdehyde dehydrogenase (acetylating) / methylmalonate-semialdehyde dehydrogenase: bauC (MP11Mi_12130).
